# Basal transcription factors - Ostrinia nubilalis (European corn borer)
KEGG pathway onu03022
Organism: Ostrinia nubilalis (European corn borer) (Eukaryotes > Animals > Insects > Lepidoptera)
The steps and any description are KEGG's general ones. This genome's genes are matched to them by orthology.
Class: Genetic Information Processing > Transcription

Genes:
  TfIIA-L (135077497): transcription initiation factor IIA subunit 1 [K03122]
  TfIIA-S (135080687): transcription initiation factor IIA subunit 2 [K03123]
  TfIIB (135088026): transcription initiation factor IIB [K03124]
  135072543: uncharacterized protein LOC135072543 [K03120]
  Tbp (135072902): TATA-box-binding protein [K03120]
  135088139: TATA box-binding protein-like 1 [K03120]
  Taf1 (135074573): transcription initiation factor TFIID subunit 1 [K03125; EC 2.3.1.48, 2.7.11.1]
  Taf2 (135071719): transcription initiation factor TFIID subunit 2 [K03128]
  Taf7 (135072924): transcription initiation factor TFIID subunit 7 [K03132]
  Taf8 (135077845): transcription initiation factor TFIID subunit 8 [K14649]
  Taf3 (135081837): transcription initiation factor TFIID subunit 3 [K14650]
  135086162: transcription initiation factor TFIID subunit 10-like [K03134]
  wda (135076916): TAF5-like RNA polymerase II p300/CBP-associated factor-associated factor 65 kDa subunit 5L [K03130]
  Taf5 (135087849): transcription initiation factor TFIID subunit 5 [K03130]
  Taf4 (135086898): transcription initiation factor TFIID subunit 4 [K03129]
  Taf12 (135081497): transcription initiation factor TFIID subunit 12 [K03126]
  Taf6 (135078627): transcription initiation factor TFIID subunit 6 [K03131]
  Taf9 (135078673): transcription initiation factor TFIID subunit 9 [K03133]
  Taf11 (135078894): transcription initiation factor TFIID subunit 11 [K03135]
  Taf13 (135073901): transcription initiation factor TFIID subunit 13 [K03127]
  TfIIEalpha (135088615): general transcription factor IIE subunit 1 [K03136]
  TfIIEbeta (135072390): general transcription factor IIE subunit 2 [K03137]
  TfIIFalpha (135079027): general transcription factor IIF subunit 1 [K03138]
  TfIIFbeta (135088266): general transcription factor IIF subunit 2 [K03139; EC 5.6.2.-]
  Tfb1 (135081836): general transcription factor IIH subunit 1 [K03141]
  Tfb4 (135083741): general transcription factor IIH subunit 3 [K03143]
  mrn (135079795): LOW QUALITY PROTEIN: general transcription factor IIH subunit 4 [K03144]
  hay (135077592): general transcription and DNA repair factor IIH helicase subunit XPB [K10843; EC 5.6.2.4]
  Xpd (135079213): general transcription and DNA repair factor IIH helicase subunit XPD [K10844; EC 5.6.2.3]
  Tfb5 (135078524): general transcription factor IIH subunit 5 [K10845]
  Cdk7 (135079298): cyclin-dependent kinase 7 [K02202; EC 2.7.11.22, 2.7.11.23]
  Mat1 (135083444): CDK-activating kinase assembly factor MAT1 [K10842]
  CycH (135081684): cyclin-H [K06634]
